Path2Models BMID000000141993: Caffeine metabolism
Organism: Rhodococcus opacus (strain B4)
1 reaction and 2 genes.
The model assigns no subsystems; reactions are grouped by the KEGG pathway of their KEGG reaction, so a group may be only a fragment of its pathway. Arrows are two-way because the pipeline did not curate directions.

reaction | equation | compartment | EC | gene rule | PMID
MNXR60597_i: R07981 | 2 H2O + 1,3,7-trimethyluric acid + dioxygen ⇌ CO(2) + hydrogen peroxide + 3,6,8-Trimethylallantoin | intracellular | 1.7.3.3 | ROP_12690 or ROP_44290 | -